# Predicted complex RAP2A-TRMT6
Organism: Homo sapiens
Complex Portal accession: CPX-14831

Components:
RAP2A (Ras-related protein Rap-2a, UniProt P10114)
TRMT6 (tRNA (adenine(58)-N(1))-methyltransferase non-catalytic subunit TRM6, UniProt Q9UJA5)

hu.MAP: huMAP3_03434.1
Evidence: machine learning method evidence used in automatic assertion (ECO:0008004)